# Predicted complex EN2-PPP1R15A
Organism: Homo sapiens
Complex Portal accession: CPX-14246

Components:
- PPP1R15A (Protein phosphatase 1 regulatory subunit 15A, UniProt O75807)
- EN2 (Homeobox protein engrailed-2, UniProt P19622)

hu.MAP: huMAP3_14515.1
Evidence: machine learning method evidence used in automatic assertion (ECO:0008004)